Organism: Fluviispira sanaruensis. Proteins placed by automatic annotation (unreviewed entries).

Sub-pathway: 1,4-dihydroxy-2-naphthoate from chorismate
Step 6 of 7: 1,4-dihydroxy-2-naphthoyl-CoA synthase (EC 4.1.3.36). Genes: menB (JCM31447_29720, A0A4P2VN76)
  2-succinylbenzoyl-CoA + H(+) = 1,4-dihydroxy-2-naphthoyl-CoA + H2O [RHEA:26562]

Pathway: 1,4-dihydroxy-2-naphthoate biosynthesis (quinol/quinone metabolism) in Fluviispira sanaruensis.
